Protein lipoylation via endogenous pathway in Heterobasidion irregulare TC 32-1

Class: Protein modification. Proteins placed by automatic annotation (unreviewed entries).

Sub-pathway: protein N(6)-(lipoyl)lysine from octanoyl-[acyl-carrier-protein]
Step 1 of 2: lipoyl(octanoyl) transferase (EC 2.3.1.181). Genes: HETIRDRAFT_429356 (W4JXX3)
  octanoyl-[ACP] + L-lysyl-[protein] = N(6)-octanoyl-L-lysyl-[protein] + holo-[ACP] + H(+) [RHEA:17665]
Step 2 of 2: lipoyl synthase (EC 2.8.1.8). Genes: HETIRDRAFT_306330 (W4KNC4)
  [[Fe-S] cluster scaffold protein carrying a second [4Fe-4S](2+) cluster] + N(6)-octanoyl-L-lysyl-[protein] + 2 oxidized [2Fe-2S]-[ferredoxin] + 2 S-adenosyl-L-methionine + 4 H(+) = [[Fe-S] cluster scaffold protein] + N(6)-[(R)-dihydrolipoyl]-L-lysyl-[protein] + 4 Fe(3+) + 2 hydrogen sulfide + 2 5'-deoxyadenosine + 2 L-methionine + 2 reduced [2Fe-2S]-[ferredoxin] [RHEA:16585]
